Organism: Sphaerotilus natans subsp. natans DSM 6575. Proteins placed by automatic annotation (unreviewed entries).

Member: cytochrome-c oxidase (EC 7.1.1.9). Genes: X805_32570 (A0A059KI92), X805_19280 (A0A059KLY1)
  4 Fe(II)-[cytochrome c] + O2 + 8 H(+)(in) = 4 Fe(III)-[cytochrome c] + 2 H2O + 4 H(+)(out) [RHEA:11436]
Other members. Genes: X805_32540 (A0A059KJ77)

Pathway: oxidative phosphorylation (energy metabolism) in Sphaerotilus natans subsp. natans DSM 6575.
